Pathway: Alanine, aspartate and glutamate metabolism - Firmicutes bacterium ASF500
KEGG pathway fbs00250
Organism: Firmicutes bacterium ASF500 (Prokaryotes > Bacteria > other Bacillota > unclassified Bacillota)
Derived from the reference map by orthology, which does not show that the pathway is active here.
Only part of this genome's gene assignments is listed here.
Class: Metabolism > Amino acid metabolism

Reactions:
  L-Glutamate <=> Ammonia + 2-Oxoglutarate. L-Glutamate + NADP+ + H2O <=> 2-Oxoglutarate + Ammonia + NADPH + H+ (R00248, EC 1.4.1.13, 1.4.1.4). Catalysed by glutamate dehydrogenase (NADP+): gdh (N510_001769); glutamate synthase (NADPH) small chain: gltD (N510_000876).
  L-Glutamine + 2-Oxoglutarate => L-Glutamate. 2 L-Glutamate + NADP+ <=> L-Glutamine + 2-Oxoglutarate + NADPH + H+ (R00114, EC 1.4.1.13). Catalysed by glutamate synthase (NADPH) small chain: gltD.
  L-Glutamate => L-Glutamine. ATP + L-Glutamate + Ammonia <=> ADP + Orthophosphate + L-Glutamine (R00253, EC 6.3.1.2). Catalysed by glutamine synthetase: glnA_1 (N510_001321), glnA_2 (N510_001322), glnA_3 (N510_003091).
  L-Glutamine => Ammonia + L-Glutamate. L-Glutamine + H2O <=> L-Glutamate + Ammonia (R00256, EC 3.5.1.2, 6.3.5.5). Catalysed by glutaminase: glsA2 (N510_001464); carbamoyl-phosphate synthase large subunit: carB_1 (N510_000016), carB_2 (N510_003585); carbamoyl-phosphate synthase small subunit: carA_1 (N510_000017), carA_2 (N510_003586).
  L-Glutamine => Carbamoyl phosphate. 2 ATP + L-Glutamine + HCO3- + H2O <=> 2 ADP + Orthophosphate + L-Glutamate + Carbamoyl phosphate (R00575, EC 6.3.5.5). Catalysed by carbamoyl-phosphate synthase large subunit: carB_1, carB_2; carbamoyl-phosphate synthase small subunit: carA_1, carA_2.
  L-Glutamine => 5-Phosphoribosylamine. 5-Phosphoribosylamine + Diphosphate + L-Glutamate <=> L-Glutamine + 5-Phospho-alpha-D-ribose 1-diphosphate + H2O (R01072, EC 2.4.2.14). Catalysed by amidophosphoribosyltransferase: purF_1 (N510_000588), purF_2 (N510_001324).
  L-Aspartate <=> Oxaloacetate. L-Aspartate + 2-Oxoglutarate <=> Oxaloacetate + L-Glutamate (R00355, EC 2.6.1.1). Catalysed by aspartate aminotransferase: aspC (N510_003379).
  L-Aspartate => L-Asparagine. ATP + L-Aspartate + Ammonia <=> AMP + Diphosphate + L-Asparagine (R00483, EC 6.3.1.1). Catalysed by aspartate--ammonia ligase: asnA (N510_001687).
  L-Asparagine => L-Aspartate. L-Asparagine + H2O <=> L-Aspartate + Ammonia (R00485, EC 3.5.1.1). Catalysed by L-asparaginase: ansA (N510_000879).
  L-Aspartate <=> L-Asparagine. ATP + L-Aspartate + L-Glutamine + H2O <=> AMP + Diphosphate + L-Asparagine + L-Glutamate (R00578, EC 6.3.5.4). Catalysed by asparagine synthase (glutamine-hydrolysing): asnB (N510_001320).
  L-Aspartate => N6-(1,2-Dicarboxyethyl)-AMP. GTP + IMP + L-Aspartate <=> GDP + Orthophosphate + N6-(1,2-Dicarboxyethyl)-AMP (R01135, EC 6.3.4.4). Catalysed by adenylosuccinate synthase: purA (N510_002800).
  N6-(1,2-Dicarboxyethyl)-AMP => Fumarate. N6-(1,2-Dicarboxyethyl)-AMP <=> Fumarate + AMP (R01083, EC 4.3.2.2). Catalysed by adenylosuccinate lyase: purB (N510_002956).
  L-Aspartate => N-Carbamoyl-L-aspartate. Carbamoyl phosphate + L-Aspartate <=> Orthophosphate + N-Carbamoyl-L-aspartate (R01397, EC 2.1.3.2). Catalysed by aspartate carbamoyltransferase catalytic subunit: pyrB (N510_002469).
  L-Aspartate => N-(L-Arginino)succinate. ATP + L-Citrulline + L-Aspartate <=> AMP + Diphosphate + N-(L-Arginino)succinate (R01954, EC 6.3.4.5). Catalysed by argininosuccinate synthase: argG (N510_001490).
  N-(L-Arginino)succinate => Fumarate. N-(L-Arginino)succinate <=> Fumarate + L-Arginine (R01086, EC 4.3.2.1). Catalysed by argininosuccinate lyase: argH (N510_001489).
